Upstream protein: Ereg
Organism: Mus musculus (translated from human by orthology)
Modification: phosphorylation
Evidence: text mining, prediction, high-throughput screens or automatic expansion of pathway diagrams; not curated as such by hand; the effect may be indirect
Protein name: Proepiregulin

Proteins and sites reported downstream:
Cdkn1b: Thr187 [REACH; PMID 31822694]